# Redox homeostasis > thiol-based redox regulation > thioredoxin reductase activities > NADPH-dependent thioredoxin reductase

Organism: Dioscorea dumetorum
Source: MapMan bin assignment (PLAZA 5.0)

Genes assigned to this bin (4):
- DDU009G0073
- DDU256G0535
- DDU273G0225
- DDU775G0122

Identifier: 10.4.1.1
Parent bin: Redox homeostasis > thiol-based redox regulation > thioredoxin reductase activities
